Phytoene biosynthesis in Aspergillus piperis CBS 112811

Class: Carotenoid biosynthesis. Proteins placed by automatic annotation (unreviewed entries).

Sub-pathway: all-trans-phytoene from geranylgeranyl diphosphate
Step 1 of 1: 15-cis-phytoene synthase (EC 2.5.1.32); lycopene beta-cyclase (EC 5.5.1.19). Genes: BO85DRAFT_508934 (A0A8G1R6J2), BO85DRAFT_494918 (A0A8G1VUU2)
  2 (2E,6E,10E)-geranylgeranyl diphosphate = 15-cis-phytoene + 2 diphosphate [RHEA:34475]
  all-trans-lycopene = gamma-carotene [RHEA:32219]
  gamma-carotene = all-trans-beta-carotene [RHEA:32239]
